Betaine biosynthesis via choline pathway in Mobilicoccus pelagius NBRC 104925

Class: Amine and polyamine biosynthesis. Proteins placed by automatic annotation (unreviewed entries).

Sub-pathway: betaine aldehyde from choline (cytochrome c reductase route)
Step 1 of 1: choline dehydrogenase (EC 1.1.99.1). Genes: MOPEL_098_00120 (H5UTT7)
  choline + A = betaine aldehyde + AH2 [RHEA:17433]
